One subsystem of Lelliottia_amnigena_S28_bc28_testmultiplegenomes (TheMEMOLab/SalmonMicrobialGenomeAtlas_SMGA), a genome-scale metabolic model of Lelliottia amnigena: 18 reactions and 25 genes.
The model file names no subsystems; reactions are grouped by the subsystem or pathway that their identifiers have in BiGG, VMH, KEGG or MetaCyc, so a group may be only a fragment of its pathway.

1. NAD plus phosphohydrolase, EC 3.6.1.22, 3.6.1.9
   H2O + NAD+ -> 2 H+ + AMP + NMN  (cytosol)
   Genes: Lelliottia_amnigena_S28_bc28__testmultiplegenomes.RAST.CDS.2056 or Lelliottia_amnigena_S28_bc28__testmultiplegenomes.RAST.CDS.2055

2. ATP nicotinamide nucleotide adenylyltransferase, EC 2.7.7.1, 2.7.7.18
   ATP + NMN -> Diphosphate + NAD+  (cytosol)
   Genes: Lelliottia_amnigena_S28_bc28__testmultiplegenomes.RAST.CDS.1671 or Lelliottia_amnigena_S28_bc28__testmultiplegenomes.RAST.CDS.1073

3. Nicotinamide D ribonucleotide amidohydrolase, EC 3.5.1.42
   H2O + NMN <-> Ammonium + Nicotinate D-ribonucleotide  (cytosol)
   Genes: Lelliottia_amnigena_S28_bc28__testmultiplegenomes.RAST.CDS.3386 or Lelliottia_amnigena_S28_bc28__testmultiplegenomes.RAST.CDS.3437

4. Nicotinate D ribonucleotide diphosphate phosphoribosyltransferase, EC 2.4.2.11
   Diphosphate + Nicotinate D-ribonucleotide <-> 5-Phospho-alpha-D-ribose 1-diphosphate + Nicotinate  (cytosol)
   Genes: Lelliottia_amnigena_S28_bc28__testmultiplegenomes.RAST.CDS.787

5. Nicotinate D ribonucleoside orthophosphate ribosyltransferase, EC 2.4.2.1
   Phosphate + Nicotinate D-ribonucleoside <-> H+ + Alpha-D-Ribose 1-phosphate + Nicotinate  (cytosol)
   Genes: Lelliottia_amnigena_S28_bc28__testmultiplegenomes.RAST.CDS.1676

6. nicotinic acid mononucleotide pyrophosphorylase, EC 2.4.2.11, 6.3.4.21
   ATP + H2O + 5-Phospho-alpha-D-ribose 1-diphosphate + Nicotinate -> H+ + ADP + Phosphate + Diphosphate + Nicotinate D-ribonucleotide  (cytosol)
   Genes: Lelliottia_amnigena_S28_bc28__testmultiplegenomes.RAST.CDS.787

7. ATP nicotinamide nucleotide adenylyltransferase, EC 2.7.7.1, 2.7.7.18
   ATP + Nicotinate D-ribonucleotide <-> Diphosphate + Deamino-NAD+  (cytosol)
   Genes: Lelliottia_amnigena_S28_bc28__testmultiplegenomes.RAST.CDS.1073

8. deamido NAD plus ammonia ligase AMP forming, EC 6.3.1.5, 6.3.5.1
   ATP + Ammonium + Deamino-NAD+ -> 2 H+ + Diphosphate + AMP + NAD+  (cytosol)
   Genes: Lelliottia_amnigena_S28_bc28__testmultiplegenomes.RAST.CDS.506

9. Nicotinate D ribonucleotide phosphohydrolase, EC 3.1.3.5
   H2O + Nicotinate D-ribonucleotide -> Phosphate + Nicotinate D-ribonucleoside  (cytosol)
   Genes: Lelliottia_amnigena_S28_bc28__testmultiplegenomes.RAST.CDS.3344 or (Lelliottia_amnigena_S28_bc28__testmultiplegenomes.RAST.CDS.843 or Lelliottia_amnigena_S28_bc28__testmultiplegenomes.RAST.CDS.1269) or (Lelliottia_amnigena_S28_bc28__testmultiplegenomes.RAST.CDS.3632 or Lelliottia_amnigena_S28_bc28__testmultiplegenomes.RAST.CDS.2472 or Lelliottia_amnigena_S28_bc28__testmultiplegenomes.RAST.CDS.3344)

10. N Ribosylnicotinamide orthophosphate ribosyltransferase, EC 2.4.2.1
   Phosphate + N Ribosylnicotinamide <-> H+ + Alpha-D-Ribose 1-phosphate + Nicotinamide  (cytosol)
   Genes: Lelliottia_amnigena_S28_bc28__testmultiplegenomes.RAST.CDS.1676

11. Nicotinamide amidohydrolase, EC 3.5.1.19, 3.5.1.4
   H2O + Nicotinamide -> Ammonium + Nicotinate  (cytosol)
   Genes: Lelliottia_amnigena_S28_bc28__testmultiplegenomes.RAST.CDS.535

12. Nicotinate nucleotide pyrophosphate phosphoribosyltransferase carboxylating, EC 2.4.2.19
   H+ + 5-Phospho-alpha-D-ribose 1-diphosphate + Quinolinate -> Diphosphate + CO2 + Nicotinate D-ribonucleotide  (cytosol)
   Genes: Lelliottia_amnigena_S28_bc28__testmultiplegenomes.RAST.CDS.1557

13. Nicotinamide ribonucleotide phosphohydrolase, EC 3.1.3.5
   H2O + NMN -> Phosphate + N Ribosylnicotinamide  (cytosol)
   Genes: Lelliottia_amnigena_S28_bc28__testmultiplegenomes.RAST.CDS.2000 or (Lelliottia_amnigena_S28_bc28__testmultiplegenomes.RAST.CDS.1269 or Lelliottia_amnigena_S28_bc28__testmultiplegenomes.RAST.CDS.843) or Lelliottia_amnigena_S28_bc28__testmultiplegenomes.RAST.CDS.3344

14. ATP N ribosylnicotinamide 5 phosphotransferase, EC 2.7.1.22
   ATP + N Ribosylnicotinamide -> H+ + ADP + NMN  (cytosol)
   Genes: Lelliottia_amnigena_S28_bc28__testmultiplegenomes.RAST.CDS.1671

15. ATP NAD plus 2 phosphotransferase, EC 2.7.1.23
   ATP + NAD+ <-> H+ + ADP + NADP+  (cytosol)
   Genes: Lelliottia_amnigena_S28_bc28__testmultiplegenomes.RAST.CDS.3525

16. NADPH NAD plus oxidoreductase, EC 1.6.1.1, 1.6.1.2, 1.6.1.3
   NAD+ + NADPH -> NADH + NADP+  (cytosol)
   Genes: Lelliottia_amnigena_S28_bc28__testmultiplegenomes.RAST.CDS.303 or Lelliottia_amnigena_S28_bc28__testmultiplegenomes.RAST.CDS.2451 or Lelliottia_amnigena_S28_bc28__testmultiplegenomes.RAST.CDS.303 or (Lelliottia_amnigena_S28_bc28__testmultiplegenomes.RAST.CDS.301 or Lelliottia_amnigena_S28_bc28__testmultiplegenomes.RAST.CDS.302)

17. L aspartate oxygen oxidoreductase, EC 1.4.3.16
   O2 + L-Aspartate -> H+ + Hydrogen peroxide + Iminoaspartate  (cytosol)
   Genes: Lelliottia_amnigena_S28_bc28__testmultiplegenomes.RAST.CDS.3560

18. glycerone phosphate iminosuccinate alkyltransferase cyclizing, EC 2.5.1.72
   Iminoaspartate + Dihydroxyacetone phosphate -> 2 H2O + Phosphate + Quinolinate  (cytosol)
   Genes: Lelliottia_amnigena_S28_bc28__testmultiplegenomes.RAST.CDS.994 or Lelliottia_amnigena_S28_bc28__testmultiplegenomes.RAST.CDS.995

Subsystem: Nicotinate and nicotinamide metabolism